Pathway: Inositol phosphate metabolism - Roseivivax sp. THAF197b
KEGG pathway rot00562
Organism: Roseivivax sp. THAF197b (Prokaryotes > Bacteria > Alphaproteobacteria > Roseivivax)
Genes are placed on KEGG's reference pathway by orthology. The organism may not use every step.
Class: Metabolism > Carbohydrate metabolism

Reactions:
1D-myo-Inositol 3-phosphate => myo-Inositol. 1D-myo-Inositol 3-phosphate + H2O <=> myo-Inositol + Orthophosphate (R01187, EC 3.1.3.25). Catalysed by myo-inositol-1(or 4)-monophosphatase: suhB1 (FIV09_00850), suhB2 (FIV09_02375), suhB3 (FIV09_03110).
Inositol 1-phosphate => myo-Inositol. Inositol 1-phosphate + H2O <=> myo-Inositol + Orthophosphate (R01185, EC 3.1.3.25). Catalysed by myo-inositol-1(or 4)-monophosphatase: suhB1, suhB2, suhB3.
myo-Inositol <=> 2,4,6/3,5-Pentahydroxycyclohexanone. myo-Inositol + NAD+ <=> 2,4,6/3,5-Pentahydroxycyclohexanone + NADH + H+ (R01183, EC 1.1.1.18). Catalysed by myo-inositol 2-dehydrogenase / D-chiro-inositol 1-dehydrogenase: idhA (FIV09_09445), pht6 (FIV09_18565).
2,4,6/3,5-Pentahydroxycyclohexanone <=> 3D-3,5/4-Trihydroxycyclohexane-1,2-dione. 2,4,6/3,5-Pentahydroxycyclohexanone <=> 3D-3,5/4-Trihydroxycyclohexane-1,2-dione + H2O (R02782, EC 4.2.1.44). Catalysed by inosose dehydratase: iolE (FIV09_09410).
3D-3,5/4-Trihydroxycyclohexane-1,2-dione => 5-Deoxy-D-glucuronate. 3D-3,5/4-Trihydroxycyclohexane-1,2-dione + H2O <=> 5-Deoxy-D-glucuronate (R08603, EC 3.7.1.22). Catalysed by 3D-(3,5/4)-trihydroxycyclohexane-1,2-dione acylhydrolase (decyclizing): iolD (FIV09_09415).
5-Deoxy-D-glucuronate <=> 2-Deoxy-5-keto-D-gluconic acid (R08503, EC 5.3.1.30). Catalysed by 5-deoxy-glucuronate isomerase: iolB (FIV09_09405).
2-Deoxy-5-keto-D-gluconic acid => 2-Deoxy-5-keto-D-gluconic acid 6-phosphate. 2-Deoxy-5-keto-D-gluconic acid + ATP <=> 2-Deoxy-5-keto-D-gluconic acid 6-phosphate + ADP (R05661, EC 2.7.1.92). Catalysed by 5-dehydro-2-deoxygluconokinase: iolC1 (FIV09_09420).
3-Oxopropanoate => Acetyl-CoA. 3-Oxopropanoate + CoA + NAD+ <=> Acetyl-CoA + CO2 + NADH + H+ (R00705, EC 1.2.1.18, 1.2.1.27). Catalysed by malonate-semialdehyde dehydrogenase (acetylating) / methylmalonate-semialdehyde dehydrogenase: mmsA (FIV09_10010).
3-Oxopropanoate => Acetyl-CoA. 3-Oxopropanoate + CoA + NADP+ <=> Acetyl-CoA + CO2 + NADPH + H+ (R00706, EC 1.2.1.18). Catalysed by malonate-semialdehyde dehydrogenase (acetylating) / methylmalonate-semialdehyde dehydrogenase: mmsA.
Glycerone phosphate => D-Glyceraldehyde 3-phosphate. D-Glyceraldehyde 3-phosphate <=> Glycerone phosphate (R01015, EC 5.3.1.1). Catalysed by triosephosphate isomerase (TIM): tpiA (FIV09_05240).
myo-Inositol 4-phosphate => myo-Inositol. myo-Inositol 4-phosphate + H2O <=> myo-Inositol + Orthophosphate (R01186, EC 3.1.3.25). Catalysed by myo-inositol-1(or 4)-monophosphatase: suhB1, suhB2, suhB3.
1D-chiro-Inositol <=> 1-Keto-D-chiro-inositol. 1D-chiro-Inositol + NAD+ <=> 1-Keto-D-chiro-inositol + NADH + H+ (R09951, EC 1.1.1.369). Catalysed by myo-inositol 2-dehydrogenase / D-chiro-inositol 1-dehydrogenase: idhA, pht6.

Compounds on the reference map, across all species:
Acetyl-CoA; D-Glucose 6-phosphate; Glycerone phosphate; D-Glyceraldehyde 3-phosphate; myo-Inositol; D-Glucuronate; 3-Oxopropanoate; D-Tagaturonate; 1,2-Diacyl-sn-glycerol; 2,4,6/3,5-Pentahydroxycyclohexanone; Inositol 1-phosphate; 1-Phosphatidyl-D-myo-inositol; Phytic acid; 1D-myo-Inositol 1,4-bisphosphate; 1D-myo-Inositol 1,3,4-trisphosphate; D-myo-Inositol 1,4,5-trisphosphate; 1D-myo-Inositol 1,3,4,5-tetrakisphosphate; 1-Phosphatidyl-1D-myo-inositol 4-phosphate; 1D-myo-Inositol 1,3,4,5,6-pentakisphosphate; myo-Inositol 4-phosphate; D-Bornesitol; L-Bornesitol; 1D-myo-Inositol 3-phosphate; D-myo-Inositol 1,3-bisphosphate; D-myo-Inositol 3,4-bisphosphate; 3D-3,5/4-Trihydroxycyclohexane-1,2-dione; 1D-myo-Inositol 1,3,4,6-tetrakisphosphate; 1D-myo-Inositol 3,4,5,6-tetrakisphosphate; 1-Phosphatidyl-1D-myo-inositol 3-phosphate; D-myo-Inositol 1,2,4,5,6-pentakisphosphate; Inositol 1,2,3,5,6-pentakisphosphate; 1-Phosphatidyl-D-myo-inositol 4,5-bisphosphate; Phosphatidylinositol-3,4,5-trisphosphate; scyllo-Inositol; 2-Deoxy-5-keto-D-gluconic acid; 2-Deoxy-5-keto-D-gluconic acid 6-phosphate; 1-Phosphatidyl-1D-myo-inositol 3,4-bisphosphate; 1D-myo-Inositol 1,4,5,6-tetrakisphosphate; 1-Phosphatidyl-1D-myo-inositol 3,5-bisphosphate; 1-Phosphatidyl-1D-myo-inositol 5-phosphate; 5-Deoxy-D-glucuronate; CDP-1L-myo-inositol; Bis(1L-myo-inositol)-3,1'-phosphate 1-phosphate; 1D-chiro-Inositol; 1-Keto-D-chiro-inositol; 3-Dehydro-scyllo-inosose; 5-Dehydro-L-gluconate

Related pathways:
Glycolysis / Gluconeogenesis; Citrate cycle (TCA cycle); Pentose and glucuronate interconversions; Glycerophospholipid metabolism
